Protein glycosylation in Bradyrhizobium stylosanthis

Class: Protein modification. Proteins placed by automatic annotation (unreviewed entries).

Other members. Genes: FBZ96_10889 (A0A560DBC1), FBZ96_106449 (A0A560DJX1), FBZ96_103411 (A0A560DWY6), FBZ96_1021042 (A0A560E5A7)
